Riboflavin/FAD biosynthesis in Pyrodictium delaneyi Su06

Genome GCF_001412615.1 (Crenarchaeota); 8 of 12 orthologous groups present.

- gch3, Archaeal GTP cyclohydrolase III (COG2429; EC 3.5.4.29): Pyrde_RS10115 (WP_055410461.1, 238 aa)
  GTP + 3 H2O = 2-amino-5-formylamino-6-(5-phospho-D-ribosylamino)pyrimidin-4(3H)-one + 2 phosphate + 2 H(+)
- ArfB, 2-amino-5-formylamino-6-ribosylaminopyrimidin-4-one 5'-monophosphate deformylase (COG1402; EC 3.5.1.102): Pyrde_RS10510 (WP_197272684.1, 231 aa)
  2-amino-5-formylamino-6-(5-phospho-D-ribosylamino)pyrimidin-4(3H)-one + H2O = 2,5-diamino-6-(1-D-ribosylamino)pyrimidin-4(3H)-one 5'-phosphate + formate + H(+)
- RibD2, 5-amino-6-(5-phosphoribosylamino)uracil reductase (COG1985; EC 1.1.1.193): Pyrde_RS10120 (WP_082419626.1, 256 aa)
  5-amino-6-(5-phospho-D-ribitylamino)uracil + NADP(+) = 5-amino-6-(5-phospho-D-ribosylamino)uracil + NADPH + H(+)
- RibB, 3,4-dihydroxy-2-butanone 4-phosphate synthase (COG0108; EC 4.1.99.12): Pyrde_RS10110 (WP_055410459.1, 235 aa)
  D-ribulose 5-phosphate = (2S)-2-hydroxy-3-oxobutyl phosphate + formate + H(+)
- RibE, 6,7-dimethyl-8-ribityllumazine synthase (COG0054; EC 2.5.1.78): Pyrde_RS10100 (WP_197272685.1, 155 aa)
  (2S)-2-hydroxy-3-oxobutyl phosphate + 5-amino-6-(D-ribitylamino)uracil = 6,7-dimethyl-8-(1-D-ribityl)lumazine + phosphate + 2 H2O + H(+)
- RibCA, Archaeal riboflavin synthase (COG1731; EC 2.5.1.9): Pyrde_RS10105 (WP_055410457.1, 155 aa)
  2 6,7-dimethyl-8-(1-D-ribityl)lumazine + H(+) = 5-amino-6-(D-ribitylamino)uracil + riboflavin
- RifK, Archaeal riboflavin kinase (COG1339; EC 2.7.1.161): Pyrde_RS10465 (WP_180385480.1, 146 aa)
  riboflavin + CTP = CDP + FMN + H(+)
- RibL, FAD synthase (COG0615; EC 2.7.7.2): Pyrde_RS03085 (WP_082419437.1, 244 aa)
  FMN + ATP + H(+) = FAD + diphosphate
Not found in this genome: ribA (COG0807), RibD1 (COG0117), RibC (COG0307), RibF1 (COG0196)
